DTTP biosynthesis in Tuber magnatum

Class: Pyrimidine metabolism. Proteins placed by automatic annotation (unreviewed entries).

Member: thymidylate synthase (EC 2.1.1.45). Genes: C7212DRAFT_359079 (A0A317SIW5)
  dUMP + (6R)-5,10-methylene-5,6,7,8-tetrahydrofolate = 7,8-dihydrofolate + dTMP [RHEA:12104]
